Pathway: Cyanoamino acid metabolism - Mycobacteroides immunogenum
KEGG pathway miz00460
Organism: Mycobacteroides immunogenum (Prokaryotes > Bacteria > Actinomycetota > Mycobacteroides)
The steps and any description are KEGG's general ones. This genome's genes are matched to them by orthology.
Class: Metabolism > Metabolism of other amino acids

Reactions
Formamide => Ammonia. Formamide + H2O <=> Formate + Ammonia (R00524, EC 3.5.1.49). Catalysed by formamidase: BAB75_03555.
L-Asparagine => L-Aspartate. L-Asparagine + H2O <=> L-Aspartate + Ammonia (R00485, EC 3.5.1.1). Catalysed by L-asparaginase: BAB75_14640.
3-Cyano-L-alanine => gamma-Glutamyl-beta-cyanoalanine. 3-Cyano-L-alanine + L-Glutamate <=> gamma-Glutamyl-beta-cyanoalanine + H2O (R03970, EC 2.3.2.2). Catalysed by gamma-glutamyltranspeptidase / glutathione hydrolase: BAB75_15055.
3-Aminopropiononitrile => gamma-Glutamyl-beta-aminopropiononitrile. 3-Aminopropiononitrile + L-Glutamate <=> gamma-Glutamyl-beta-aminopropiononitrile + H2O (R03971, EC 2.3.2.2). Catalysed by gamma-glutamyltranspeptidase / glutathione hydrolase: BAB75_15055.
Dhurrin => (S)-4-Hydroxymandelonitrile. Dhurrin + H2O <=> (S)-4-Hydroxymandelonitrile + beta-D-Glucose (R10035, EC 3.2.1.21). Catalysed by beta-glucosidase: BAB75_17090.
Glycine <=> L-Serine. 5,10-Methylenetetrahydrofolate + Glycine + H2O <=> Tetrahydrofolate + L-Serine (R00945, EC 2.1.2.1). Catalysed by glycine hydroxymethyltransferase: BAB75_06720.
Prunasin => Mandelonitrile. Prunasin + H2O <=> Mandelonitrile + D-Glucose (R02558, EC 3.2.1.21). Catalysed by beta-glucosidase: BAB75_17090.
Amygdalin => Prunasin. Prunasin + D-Glucose <=> Amygdalin + H2O (R02985, EC 3.2.1.21). Catalysed by beta-glucosidase: BAB75_17090.
Lotaustralin => (2R)-2-Hydroxy-2-methylbutanenitrile. Lotaustralin + H2O <=> (2R)-2-Hydroxy-2-methylbutanenitrile + beta-D-Glucose (R10039, EC 3.2.1.21). Catalysed by beta-glucosidase: BAB75_17090.
Linamarin => Acetone cyanohydrin. Linamarin + H2O <=> Acetone cyanohydrin + beta-D-Glucose (R10040, EC 3.2.1.21). Catalysed by beta-glucosidase: BAB75_17090.
